Organism: Candidatus Fervidibacter sacchari PD1, genome GCF_030520105.1 (Other_Bacteria); 7 of 9 orthologous groups of one pathway present.

- NadB, Aspartate oxidase (COG0029; EC 1.4.3.16): Q2T83_RS08760 (WP_259100908.1, 535 aa), Q2T83_RS12670 (WP_259095875.1, 545 aa)
  L-aspartate + O2 = iminosuccinate + H2O2
- NadA, Quinolinate synthase (COG0379; EC 2.5.1.72): Q2T83_RS03965 (WP_302898691.1, 362 aa)
  iminosuccinate + dihydroxyacetone phosphate = quinolinate + phosphate + 2 H2O + H(+)
- NadC, Nicotinate-nucleotide pyrophosphorylase (COG0157; EC 2.4.2.19): Q2T83_RS01225 (WP_259102252.1, 282 aa)
  nicotinate beta-D-ribonucleotide + CO2 + diphosphate = quinolinate + 5-phospho-alpha-D-ribose 1-diphosphate + 2 H(+)
- PncB, Nicotinate phosphoribosyltransferase (COG1488; EC 6.3.4.21): Q2T83_RS00050 (WP_259102341.1, 389 aa)
  5-phospho-alpha-D-ribose 1-diphosphate + nicotinate + ATP + H2O = nicotinate beta-D-ribonucleotide + ADP + phosphate + diphosphate
- NadD, Nicotinate mononucleotide adenylyltransferase (COG1057; EC 2.7.7.18): Q2T83_RS02890 (WP_029666391.1, 246 aa), Q2T83_RS14715 (WP_259092203.1, 210 aa)
  nicotinate beta-D-ribonucleotide + ATP + H(+) = deamido-NAD(+) + diphosphate
- NadE, NAD+ synthase (COG0171; EC 6.3.1.5): Q2T83_RS14330 (WP_259091959.1, 591 aa)
  deamido-NAD(+) + NH4(+) + ATP = AMP + diphosphate + NAD(+) + H(+)
- PncC, Nicotinamide mononucleotide deamidase (COG1546; EC 3.5.1.42): Q2T83_RS11880 (WP_259095577.1, 418 aa)
  beta-nicotinamide D-ribonucleotide + H2O = nicotinate beta-D-ribonucleotide + NH4(+)
Not found in this genome: NadR (COG1056), NadR3 (COG3172)

Pathway or system: NAD biosynthesis.
